Bernard-Soulier Syndrome, Type C
Mus musculus, Rat Genome Database disease ontology annotations

Identifier: DOID:9001316
Synonyms: GP-9 related condition; GP9-RELATED DISORDERS
Parent terms: is a Bernard-Soulier syndrome
Evidence codes: ISO sequence orthology

Genes annotated directly (1):
- Gp9 (glycoprotein 9 platelet): ISO from ClinVar PMID:12100158; ISO PMID:8481514
